Clusters of the STRING functional association network
Organism: Malus domestica

Pyrimidine metabolism: DVH24_007334, DVH24_013312, DVH24_037391, DVH24_039458, DVH24_029432, DVH24_019152, DVH24_040544, DVH24_034963, DVH24_031623, DVH24_035334, DVH24_013826, DVH24_001230, DVH24_026696, DVH24_034077
Mixed, incl. CYTH domain, and Uridine nucleosidase activity: DVH24_007334, DVH24_037391, DVH24_029432, DVH24_019152, DVH24_040544, DVH24_034963, DVH24_031623
UDP metabolic process, and Uracil salvage: DVH24_039458, DVH24_035334, DVH24_013826, DVH24_001230, DVH24_026696, DVH24_034077
Pyrimidine metabolism: DVH24_013225, DVH24_037409, DVH24_025610, DVH24_018577, DVH24_039470, DVH24_040067, DVH24_002004, DVH24_041497, DVH24_005038, DVH24_028508, DVH24_020252, DVH24_020251, DVH24_014001, DVH24_024601, DVH24_008248, DVH24_008555, DVH24_010307, DVH24_000874, DVH24_000866, DVH24_034089
Deoxyribonucleotide biosynthetic process, and Nucleoside diphosphate kinase: DVH24_013225, DVH24_037409, DVH24_025610, DVH24_039470, DVH24_040067, DVH24_002004, DVH24_041497, DVH24_005038, DVH24_020252, DVH24_020251, DVH24_014001, DVH24_024601, DVH24_008248, DVH24_008555, DVH24_034089
Ribonucleoside-diphosphate reductase complex, and Guanylate kinase: DVH24_013225, DVH24_037409, DVH24_025610, DVH24_039470, DVH24_041497, DVH24_005038, DVH24_014001, DVH24_024601, DVH24_008555, DVH24_034089
ATP-cone domain, and Ribonucleotide reductase small subunit: DVH24_037409, DVH24_039470, DVH24_041497, DVH24_005038, DVH24_034089
dUTPase, and Nucleoside diphosphate kinase, active site: DVH24_040067, DVH24_002004, DVH24_020252, DVH24_020251, DVH24_008248
dCTP pyrophosphatase 1: DVH24_018577, DVH24_028508, DVH24_010307, DVH24_000874, DVH24_000866
Mixed, incl. Uridylate kinase, and TTC5, OB fold domain superfamily: DVH24_027791, DVH24_019819, DVH24_040382, DVH24_031633, DVH24_033354, DVH24_025693
Mixed, incl. Pyrimidine nucleoside metabolic process, and RF-1 domain: DVH24_028065, DVH24_037370, DVH24_012860, DVH24_021240, DVH24_039800, DVH24_004926, DVH24_036511, DVH24_027213, DVH24_014380, DVH24_014379, DVH24_022008, DVH24_017506, DVH24_031646, DVH24_000464, DVH24_032446, DVH24_008120, DVH24_008513, DVH24_010765, DVH24_015110, DVH24_002708, DVH24_003853, DVH24_014435, DVH24_018095
Pyrimidine nucleoside metabolic process, and 2-deoxyribonucleotide biosynthetic process: DVH24_028065, DVH24_037370, DVH24_012860, DVH24_021240, DVH24_039800, DVH24_014379, DVH24_031646, DVH24_032446, DVH24_008120, DVH24_008513, DVH24_003853, DVH24_018095
Thymidine kinase, conserved site, and 2-deoxyribonucleotide biosynthetic process: DVH24_028065, DVH24_012860, DVH24_039800, DVH24_014379, DVH24_031646, DVH24_032446, DVH24_018095
Peptide chain release factor, and Ribosomal protein L11 methyltransferase (PrmA): DVH24_004926, DVH24_036511, DVH24_022008, DVH24_010765, DVH24_002708
Elongation factor 4, and CTP salvage: DVH24_037140, DVH24_041861, DVH24_024066, DVH24_002576, DVH24_038250, DVH24_018465
Mixed, incl. Purine nucleoside metabolic process, and Cytidine and deoxycytidylate deaminase domain: DVH24_007344, DVH24_015592, DVH24_018665, DVH24_012348, DVH24_012089, DVH24_025584, DVH24_028912, DVH24_001874, DVH24_002116, DVH24_040476, DVH24_040757, DVH24_041555, DVH24_004402, DVH24_041456, DVH24_040520, DVH24_041180, DVH24_041220, DVH24_036744, DVH24_009539, DVH24_032928, DVH24_021930, DVH24_021937, DVH24_035575, DVH24_023893, DVH24_035973, DVH24_010929, DVH24_030298, DVH24_026727, DVH24_001396, DVH24_003910, DVH24_015304, DVH24_038620, DVH24_017558
Mixed, incl. Purine salvage, and IMP dehydrogenase/GMP reductase: DVH24_015592, DVH24_018665, DVH24_012348, DVH24_012089, DVH24_001874, DVH24_040476, DVH24_040757, DVH24_041555, DVH24_021930, DVH24_021937, DVH24_035575, DVH24_035973, DVH24_010929, DVH24_026727, DVH24_001396
Purine salvage, and Phosphorylase superfamily: DVH24_015592, DVH24_018665, DVH24_012348, DVH24_012089, DVH24_001874, DVH24_040476, DVH24_040757, DVH24_021937, DVH24_035973, DVH24_001396
Adenine phosphoribosyl transferase, and IMP salvage: DVH24_012348, DVH24_012089, DVH24_040757, DVH24_035973, DVH24_001396
tRNA wobble adenosine to inosine editing, and Inosine metabolic process: DVH24_007344, DVH24_025584, DVH24_028912, DVH24_002116, DVH24_041456, DVH24_040520, DVH24_041180, DVH24_036744, DVH24_009539, DVH24_023893, DVH24_015304, DVH24_017558
Guanosine deaminase activity, and Inosine nucleosidase activity: DVH24_028912, DVH24_002116, DVH24_041180, DVH24_036744, DVH24_009539, DVH24_015304
Adenosine kinase, and Protease binding: DVH24_004558, DVH24_004651, DVH24_035206, DVH24_033347, DVH24_001492
Mixed, incl. Glycogen synthase kinase 3, catalytic domain, and GBF-interacting protein 1: DVH24_028013, DVH24_028126, DVH24_030854, DVH24_007536, DVH24_016304, DVH24_029908, DVH24_039861, DVH24_023661, DVH24_040343, DVH24_004375, DVH24_036671, DVH24_005655, DVH24_041884, DVH24_017359, DVH24_021890, DVH24_006107, DVH24_042305, DVH24_035523, DVH24_032509, DVH24_035556, DVH24_033472, DVH24_020255, DVH24_033473, DVH24_014225, DVH24_033120, DVH24_014157, DVH24_008992, DVH24_015241, DVH24_038217, DVH24_018073, DVH24_018074, DVH24_014562
Mixed, incl. Glycogen synthase kinase 3, catalytic domain, and GBF-interacting protein 1: DVH24_028013, DVH24_030854, DVH24_007536, DVH24_016304, DVH24_029908, DVH24_039861, DVH24_023661, DVH24_040343, DVH24_004375, DVH24_036671, DVH24_005655, DVH24_041884, DVH24_017359, DVH24_021890, DVH24_006107, DVH24_035523, DVH24_032509, DVH24_035556, DVH24_020255, DVH24_033120, DVH24_014157, DVH24_008992, DVH24_015241, DVH24_038217, DVH24_018073, DVH24_018074, DVH24_014562
Mixed, incl. Glycogen synthase kinase 3, catalytic domain, and GBF-interacting protein 1: DVH24_028013, DVH24_030854, DVH24_007536, DVH24_016304, DVH24_023661, DVH24_040343, DVH24_004375, DVH24_036671, DVH24_005655, DVH24_041884, DVH24_021890, DVH24_035523, DVH24_032509, DVH24_033120, DVH24_014157, DVH24_008992, DVH24_015241, DVH24_038217, DVH24_018073, DVH24_018074, DVH24_014562
Glycogen synthase kinase 3, catalytic domain, and Beta-catenin binding: DVH24_030854, DVH24_016304, DVH24_023661, DVH24_040343, DVH24_004375, DVH24_036671, DVH24_005655, DVH24_041884, DVH24_035523, DVH24_033120, DVH24_014157, DVH24_008992, DVH24_015241, DVH24_038217, DVH24_014562
Glycogen synthase kinase 3, catalytic domain, and Beta-catenin binding: DVH24_030854, DVH24_016304, DVH24_023661, DVH24_004375, DVH24_036671, DVH24_041884, DVH24_035523, DVH24_014157, DVH24_015241, DVH24_038217
Mixed, incl. CYTH domain, and Beta-catenin binding: DVH24_023661, DVH24_041884, DVH24_035523, DVH24_014157, DVH24_015241
Mixed, incl. Uracil salvage, and Beta-catenin binding: DVH24_030854, DVH24_016304, DVH24_004375, DVH24_036671, DVH24_038217
Beta-catenin binding, and Glycogen synthase kinase 3, catalytic domain: DVH24_040343, DVH24_005655, DVH24_033120, DVH24_008992, DVH24_014562
Glycogen synthase kinase 3, catalytic domain, and BZR family: DVH24_029908, DVH24_039861, DVH24_017359, DVH24_006107, DVH24_020255
cytochrome-b5 reductase activity, acting on NAD(P)H, and Permease family: DVH24_030917, DVH24_030916, DVH24_007058, DVH24_037295, DVH24_012570, DVH24_029191, DVH24_021735, DVH24_039503, DVH24_023478, DVH24_039566, DVH24_040813, DVH24_002273, DVH24_035033, DVH24_005757, DVH24_002478, DVH24_017331, DVH24_041910, DVH24_017210, DVH24_034660, DVH24_017355, DVH24_031716, DVH24_031726, DVH24_031707, DVH24_031727, DVH24_031722, DVH24_031742, DVH24_031714, DVH24_031724, DVH24_031711, DVH24_031721, DVH24_031741, DVH24_031851, DVH24_031709, DVH24_031719, DVH24_031710, DVH24_031730, DVH24_032381, DVH24_031728, DVH24_035198, DVH24_013791, DVH24_008186, DVH24_009162, DVH24_008757, DVH24_021327, DVH24_021607, DVH24_000933, DVH24_001173, DVH24_037976, DVH24_011417, DVH24_000981, DVH24_038204, DVH24_003939, DVH24_003786, DVH24_039002, DVH24_038018, DVH24_014443, DVH24_014442, DVH24_014447, DVH24_009856
cytochrome-b5 reductase activity, acting on NAD(P)H, and Permease family: DVH24_030917, DVH24_030916, DVH24_007058, DVH24_037295, DVH24_012570, DVH24_029191, DVH24_021735, DVH24_039503, DVH24_023478, DVH24_002273, DVH24_035033, DVH24_005757, DVH24_002478, DVH24_017331, DVH24_041910, DVH24_017210, DVH24_034660, DVH24_017355, DVH24_031716, DVH24_031726, DVH24_031707, DVH24_031727, DVH24_031722, DVH24_031742, DVH24_031714, DVH24_031724, DVH24_031711, DVH24_031721, DVH24_031741, DVH24_031851, DVH24_031709, DVH24_031719, DVH24_031710, DVH24_031730, DVH24_032381, DVH24_031728, DVH24_035198, DVH24_008186, DVH24_009162, DVH24_008757, DVH24_021327, DVH24_021607, DVH24_000933, DVH24_001173, DVH24_037976, DVH24_011417, DVH24_000981, DVH24_003786, DVH24_039002, DVH24_014443, DVH24_014442, DVH24_014447, DVH24_009856
cytochrome-b5 reductase activity, acting on NAD(P)H, and Uracil catabolic process: DVH24_030917, DVH24_030916, DVH24_037295, DVH24_012570, DVH24_029191, DVH24_021735, DVH24_039503, DVH24_023478, DVH24_002273, DVH24_035033, DVH24_005757, DVH24_002478, DVH24_017331, DVH24_041910, DVH24_017210, DVH24_034660, DVH24_017355, DVH24_031716, DVH24_031726, DVH24_031707, DVH24_031722, DVH24_031742, DVH24_031714, DVH24_031724, DVH24_031711, DVH24_031721, DVH24_031741, DVH24_031851, DVH24_031709, DVH24_031719, DVH24_031710, DVH24_031730, DVH24_031728, DVH24_035198, DVH24_008186, DVH24_009162, DVH24_021327, DVH24_021607, DVH24_000933, DVH24_001173, DVH24_037976, DVH24_011417, DVH24_000981, DVH24_003786, DVH24_039002, DVH24_014443, DVH24_014442, DVH24_014447
cytochrome-b5 reductase activity, acting on NAD(P)H, and Uracil catabolic process: DVH24_030917, DVH24_030916, DVH24_037295, DVH24_012570, DVH24_029191, DVH24_021735, DVH24_039503, DVH24_023478, DVH24_002273, DVH24_035033, DVH24_005757, DVH24_002478, DVH24_017331, DVH24_041910, DVH24_017210, DVH24_034660, DVH24_031716, DVH24_031726, DVH24_031707, DVH24_031722, DVH24_031742, DVH24_031724, DVH24_031711, DVH24_031721, DVH24_031851, DVH24_031709, DVH24_031719, DVH24_031710, DVH24_031728, DVH24_035198, DVH24_008186, DVH24_009162, DVH24_021327, DVH24_021607, DVH24_000933, DVH24_001173, DVH24_037976, DVH24_011417, DVH24_000981, DVH24_003786, DVH24_039002, DVH24_014443, DVH24_014447
cytochrome-b5 reductase activity, acting on NAD(P)H, and Uracil catabolic process: DVH24_030917, DVH24_030916, DVH24_037295, DVH24_012570, DVH24_029191, DVH24_039503, DVH24_023478, DVH24_002273, DVH24_035033, DVH24_005757, DVH24_002478, DVH24_017331, DVH24_041910, DVH24_017210, DVH24_031716, DVH24_031726, DVH24_031707, DVH24_031722, DVH24_031742, DVH24_031724, DVH24_031721, DVH24_031851, DVH24_031709, DVH24_031719, DVH24_031728, DVH24_035198, DVH24_008186, DVH24_009162, DVH24_021327, DVH24_021607, DVH24_000933, DVH24_037976, DVH24_011417, DVH24_000981, DVH24_003786, DVH24_039002, DVH24_014443, DVH24_014447
cytochrome-b5 reductase activity, acting on NAD(P)H, and Uracil catabolic process: DVH24_030917, DVH24_030916, DVH24_037295, DVH24_029191, DVH24_039503, DVH24_023478, DVH24_002273, DVH24_035033, DVH24_005757, DVH24_002478, DVH24_017331, DVH24_017210, DVH24_031716, DVH24_031726, DVH24_031707, DVH24_031722, DVH24_031742, DVH24_031724, DVH24_031721, DVH24_031851, DVH24_031719, DVH24_031728, DVH24_035198, DVH24_008186, DVH24_009162, DVH24_021327, DVH24_000933, DVH24_037976, DVH24_011417, DVH24_000981, DVH24_003786, DVH24_014443, DVH24_014447
cytochrome-b5 reductase activity, acting on NAD(P)H, and Uracil catabolic process: DVH24_030917, DVH24_030916, DVH24_037295, DVH24_029191, DVH24_039503, DVH24_023478, DVH24_002273, DVH24_035033, DVH24_002478, DVH24_017331, DVH24_017210, DVH24_031716, DVH24_031726, DVH24_031707, DVH24_031722, DVH24_031742, DVH24_031721, DVH24_031851, DVH24_031728, DVH24_035198, DVH24_009162, DVH24_021327, DVH24_000933, DVH24_037976, DVH24_011417, DVH24_000981, DVH24_003786, DVH24_014443
Cytosolic large ribosomal subunit, and 40S ribosomal protein S1/3, eukaryotes: DVH24_007180, DVH24_018883, DVH24_013360, DVH24_015506, DVH24_025511, DVH24_016350, DVH24_025418, DVH24_016417, DVH24_019827, DVH24_014985, DVH24_041039, DVH24_005659, DVH24_027255, DVH24_009339, DVH24_017001, DVH24_017466, DVH24_042187, DVH24_034255, DVH24_000471, DVH24_015992, DVH24_025001, DVH24_024086, DVH24_010612, DVH24_011160, DVH24_010316, DVH24_004012, DVH24_026624, DVH24_006697, DVH24_004627, DVH24_026015, DVH24_022978
Mixed, incl. Uracil catabolic process, and De novo UMP biosynthetic process: DVH24_030917, DVH24_030916, DVH24_037295, DVH24_029191, DVH24_039503, DVH24_023478, DVH24_002273, DVH24_035033, DVH24_002478, DVH24_017331, DVH24_017210, DVH24_031707, DVH24_031722, DVH24_031742, DVH24_031851, DVH24_035198, DVH24_009162, DVH24_021327, DVH24_000933, DVH24_037976, DVH24_011417, DVH24_000981, DVH24_003786
